A KEGG organism pathway
Organism: Luteimonas chenhongjianii (Prokaryotes > Bacteria > other Gammaproteobacteria > Luteimonas)
Projected from a reference pathway through KEGG orthologs, so not all of it need apply to this organism.
Only part of this genome's gene assignments is listed here.

Interactions and regulation (reference wiring, genes placed by orthology)
* Key: -> activation, -| inhibition, => induced expression, =| repressed expression, --- binding, -+- dissociation, ..> indirect effect, -/- lost interaction, ... state change.
* CNR27_07820 [moaD] --- CNR27_09490 [moeZR]
* CNR27_07820 [moaD] -> CNR27_07825 [MOCS2B]

Genes
* CNR27_13865: sulfur carrier protein ThiS [K03154]
* CNR27_07825: molybdopterin synthase catalytic subunit [K03635; EC 2.8.1.12]
* CNR27_07820: molybdopterin synthase sulfur carrier subunit [K03636]
* moaC (CNR27_07815): cyclic pyranopterin monophosphate synthase MoaC [K03637; EC 4.6.1.17]
* moaB (CNR27_06050): molybdenum cofactor biosynthesis protein B [K03638; EC 2.7.7.75]
* moaA (CNR27_07810): GTP 3',8-cyclase MoaA [K03639; EC 4.1.99.22]
* CNR27_09490: molybdopterin biosynthesis protein MoeB [K21147; EC 2.7.7.80, 2.7.7.-, 2.8.1.11, 2.8.1.-]

This pathway is Sulfur relay system - Luteimonas chenhongjianii.
KEGG pathway lum04122
Class: Genetic Information Processing > Folding, sorting and degradation

Ubiquitin and ubiquitin-like proteins (Ubls) are signalling messengers that control many cellular functions, such as cell proliferation, apoptosis, and DNA repair. It is suggested that Ub-protein modification evolved from prokaryotic sulfurtransfer systems. Molybdenum cofactor (Moco) and thiamin are sulfur-containing cofactors whose biosynthesis includes a key sulfur transfer step that uses unique sulfur carrier proteins, MoaD and ThiS. Ubiquitin, MoaD, and ThiS are all structurally related proteins whose C-termini are activated through adenylation by homologous E1-like enzymes. s2T biosynthesis may share similar chemistry with Moco and thiamin synthesis. In Saccharomyces cerevisiae, Urm1 and Uba4 function as part of a ubl protein conjugation system, though they have sequence homology to bacterial sulfur-transfer enzymes and the ability to function in sulfur transfer.
